ADP-L-glycero-beta-D-manno-heptose biosynthesis in Ramlibacter humi

Class: Nucleotide-sugar biosynthesis. Proteins placed by automatic annotation (unreviewed entries).

Sub-pathway: ADP-L-glycero-beta-D-manno-heptose from D-glycero-beta-D-manno-heptose 7-phosphate
Step 4 of 4: ADP-glyceromanno-heptose 6-epimerase (EC 5.1.3.20). Genes: rfaD (EZ216_14495, A0A4Z0BPE6)
  ADP-D-glycero-beta-D-manno-heptose = ADP-L-glycero-beta-D-manno-heptose [RHEA:17577]
